Quorum sensing - Candidatus Malacoplasma girerdii
KEGG pathway mgj02024
Organism: Candidatus Malacoplasma girerdii (Prokaryotes > Bacteria > Mycoplasmatota > Malacoplasma)
The steps and any description are KEGG's general ones. This genome's genes are matched to them by orthology.
Only part of this genome's gene assignments is listed here.
Class: Cellular Processes > Cellular community - prokaryotes

Genes
- secA (MGM1_2690): preprotein translocase subunit SecA [K03070; EC 7.4.2.8]
- secG (MGM1_0410): preprotein translocase subunit SecG [K03075]
- secY (MGM1_0900): preprotein translocase subunit SecY [K03076]
- ffh (MGM1_3160): signal recognition particle subunit SRP54 [K03106; EC 3.6.5.4]
- ftsY (MGM1_0300): fused signal recognition particle receptor [K03110]
- MGM1_6090: YidC/Oxa1 family membrane protein insertase [K03217]
- secD (MGM1_4090): SecD/SecF fusion protein [K12257]
